Solute transport > carrier-mediated transport > MFS superfamily > phosphate transporter (PHT1)
Secale cereale, MapMan bin assignment (PLAZA 5.0)

Identifier: 24.2.2.6
Parent bin: Solute transport > carrier-mediated transport > MFS superfamily

Genes assigned to this bin (20):
GWHGASIY018090, GWHGASIY020381, GWHGASIY022333, GWHGASIY028897, GWHGASIY029352, GWHGASIY029926, GWHGASIY032207, GWHGASIY036470, GWHGASIY036476, GWHGASIY037260, GWHGASIY037338, GWHGASIY037339, GWHGASIY037424, GWHGASIY037425, GWHGASIY037440, GWHGASIY037441, GWHGASIY037442, GWHGASIY037443, GWHGASIY037504, GWHGASIY037656
